Pyrimidine salvage in Candidatus Syntrophocurvum alkaliphilum

Genome GCF_009734445.1 (Clostridia); 5 of 11 orthologous groups present.

- Cdd, Cytidine deaminase (COG0295; EC 3.5.4.5): SYNTR_RS06845 (WP_156203821.1, 129 aa), SYNTR_RS10055 (WP_156204382.1, 133 aa)
  (1) cytidine + H2O + H(+) = uridine + NH4(+). (2) 2'-deoxycytidine + H2O + H(+) = 2'-deoxyuridine + NH4(+)
- SsnA, Cytosine deaminase (COG0402; EC 3.5.4.1): SYNTR_RS02425 (WP_156203025.1, 431 aa)
  cytosine + H2O + H(+) = uracil + NH4(+)
- PyrR, Uracil phosphoribosyltransferase (COG2065; EC 2.4.2.9): SYNTR_RS05270 (WP_279285957.1, 182 aa)
  UMP + diphosphate = 5-phospho-alpha-D-ribose 1-diphosphate + uracil
- Udk, Uridine kinase (COG0572; EC 2.7.1.48): SYNTR_RS05500 (WP_156203585.1, 556 aa)
  (1) uridine + ATP = UMP + ADP + H(+). (2) cytidine + ATP = CMP + ADP + H(+)
- DeoA, Thymidine phosphorylase (COG0213; EC 2.4.2.4): SYNTR_RS01915 (WP_156202931.1, 433 aa)
  thymidine + phosphate = 2-deoxy-alpha-D-ribose 1-phosphate + thymine
Not found in this genome: Upp (COG0035), NrdB (COG0208), NrdA (COG0209), Tdk (COG1435), Udp (COG2820), URH1 (COG1957)
